Cellular respiration > oxidative phosphorylation > cytochrome c > CCM cytochrome c maturation system (system I) > CcmABC complex
Ceratophyllum demersum, MapMan bin assignment (PLAZA 5.0)

Identifier: 2.4.4.2.1
Parent bin: Cellular respiration > oxidative phosphorylation > cytochrome c > CCM cytochrome c maturation system (system I)
Child terms with annotated genes: Cellular respiration > oxidative phosphorylation > cytochrome c > CCM cytochrome c maturation system (system I) > CcmABC complex > ATP-binding component CcmA (2)

Cellular respiration > oxidative phosphorylation > cytochrome c > CCM cytochrome c maturation system (system I) > CcmABC complex > ATP-binding component CcmA (2):
CDE04G0735, CDE05G0741
